One subsystem of EMBL GEMs Pseudophaeobacter arcticus DSM 23566, a genome-scale metabolic model of Pseudophaeobacter arcticus DSM 23566: 3 reactions and 2 genes.
The model file names no subsystems; reactions are grouped by the subsystem or pathway that their identifiers have in BiGG, VMH, KEGG or MetaCyc, so a group may be only a fragment of its pathway.

1. Dihydroneopterin aldolase
   Dihydroneopterin => Glycolaldehyde + 2 Amino 4 hydroxy 6 hydroxymethyl 7 8 dihydropteridine  (cytosol)

2. Dihydropteroate synthase
   4-Aminobenzoate + 2 Amino 4 hydroxy 6 hydroxymethyl 7 8 dihydropteridine => Dihydropteroate + H2O  (cytosol)
   Genes: WP_027239399.1

3. PABB, EC 2.6.1.85
   Chorismate + Ammonium => 4-amino-4-deoxychorismate + H2O  (cytosol)
   Genes: WP_036785059.1

Subsystem: Folate biosynthesis